One subsystem of AGORA2 Actinomyces viscosus C505, a genome-scale metabolic model of Actinomyces viscosus C505, version 2.01: 16 reactions and 16 genes.

1. Deoxyribokinase, EC 2.7.1.15
   ATP + 2-deoxy-D-ribose → 2-deoxy-D-ribose 5-phosphate(2-) + ADP + H+  (cytosol)
   Genes: g.2332.peg.2030

2. 2-Deoxy-D-ribose-5-phosphate acetaldehyde-lyase, EC 4.1.2.4
   2-deoxy-D-ribose 5-phosphate(2-) ⇌ Acetaldehyde + Glyceraldehyde 3-phosphate  (cytosol)
   Genes: g.2332.peg.1609

3. Transaldolase, EC 2.2.1.2
   Glyceraldehyde 3-phosphate + Sedoheptulose 7-phosphate ⇌ D-Erythrose 4-phosphate + D-Fructose 6-phosphate  (cytosol)
   Genes: 562973.4.2439_41.peg

4. Sedoheptulose 1,7-bisphosphate D-glyceraldehyde-3-phosphate-lyase, EC 4.1.2.13
   Sedoheptulose 1,7-bisphosphate ⇌ Dihydroxyacetone phosphate + D-Erythrose 4-phosphate  (cytosol)
   Genes: g.2332.peg.2146

5. Transketolase, EC 2.2.1.1
   D-Erythrose 4-phosphate + D-xylulose 5-phosphate(2-) ⇌ D-Fructose 6-phosphate + Glyceraldehyde 3-phosphate  (cytosol)
   Genes: 562973.4.2300_42.peg

6. Transketolase, EC 2.2.1.1
   alpha-D-Ribose 5-phosphate + D-xylulose 5-phosphate(2-) ⇌ Glyceraldehyde 3-phosphate + Sedoheptulose 7-phosphate  (cytosol)
   Genes: 562973.4.2300_42.peg

7. ATPSedoheptulose 7-phosphate 1-phosphotransferase, EC 2.7.1.11
   ATP + Sedoheptulose 7-phosphate → ADP + H+ + Sedoheptulose 1,7-bisphosphate  (cytosol)
   Genes: g.2332.peg.589

8. beta-D-Glucose-6-phosphateNADP+ 1-oxoreductase, EC 1.1.1.49
   beta-D-glucose 6-phosphate + NADP+ ⇌ 6-phospho-D-glucono-1,5-lactone + H+ + NADPH  (cytosol)
   Genes: 562973.4.1746_46.peg

9. 6-Phosphogluconolactonase, EC 3.1.1.31
   6-phospho-D-glucono-1,5-lactone + H2O → 6-Phospho-D-gluconate + H+  (cytosol)
   Genes: 562973.4.1748_31.peg

10. Phosphogluconate Dehydrogenase, EC 1.1.1.351, 1.1.1.44
   6-Phospho-D-gluconate + NADP+ → CO2 + NADPH + D-ribulose 5-phosphate(2-)  (cytosol)
   Genes: 562973.4.1745_18.peg

11. Ribulose 5-Phosphate 3-Epimerase, EC 5.1.3.1
   D-ribulose 5-phosphate(2-) ⇌ D-xylulose 5-phosphate(2-)  (cytosol)
   Genes: g.2332.peg.532 or (g.2332.peg.1063 or g.2332.peg.1803)

12. Ribose-5-Phosphate Isomerase, EC 5.3.1.6
   alpha-D-Ribose 5-phosphate ⇌ D-ribulose 5-phosphate(2-)  (cytosol)
   Genes: 562973.4.240_40.peg or 562973.4.611_40.peg

13. glucose 6-phosphate dehydrogenase
   D-Glucose 6-phosphate + NADP+ → 6-phospho-D-glucono-1,5-lactone + H+ + NADPH  (cytosol)
   Genes: 562973.4.1746_46.peg

14. Ribokinase, EC 2.7.1.15
   ATP + D-ribose → ADP + H+ + alpha-D-Ribose 5-phosphate  (cytosol)
   Genes: g.2332.peg.2030

15. Phosphoribosylpyrophosphate Synthetase, EC 2.7.6.1
   ATP + alpha-D-Ribose 5-phosphate ⇌ AMP + H+ + 5-Phospho-alpha-D-ribose 1-diphosphate  (cytosol)
   Genes: g.2332.peg.2258

16. D-Ribulokinase, EC 2.7.1.47
   ATP + D-ribulose → ADP + H+ + D-ribulose 5-phosphate(2-)  (cytosol)
   Genes: g.2332.peg.409

Genes: g.2332.peg.2030, g.2332.peg.1609, g.2332.peg.2146, 562973.4.1746_46.peg, 562973.4.1745_18.peg, g.2332.peg.589, 562973.4.1748_31.peg, g.2332.peg.2258, g.2332.peg.409, g.2332.peg.532, g.2332.peg.1063, g.2332.peg.1803, 562973.4.240_40.peg, 562973.4.611_40.peg, 562973.4.2439_41.peg, 562973.4.2300_42.peg

Subsystem: Pentose phosphate pathway